# Pidd1
Organism: Rattus norvegicus (translated from human by orthology)
Identifier: M0R797

Regulation collected from pathway and interaction resources:
- A6J4J4 activates Pidd1 [PhosphoSite, REACH, Reactome, SIGNOR, Sparser, iPTMnet; PMID 25301067, 22854598, 24309929, 28432080, 32755587]
- Tp53 (Cellular tumor antigen p53) activates Pidd1 [ACSN, SPIKE, Wang; PMID 10973264, 15073321]
- Ankrd26 activates Pidd1 [SIGNOR; PMID 33350486]
- Tp53 (Cellular tumor antigen p53) induces transcription of Pidd1 [DoRothEA-reviews, GEREDB, KEGG, PAZAR, TFactS, DoRothEA confidence A; PMID 17437012]
- Binding partners, no direction known: A0A8I5ZYG7 [HPRD, SPIKE; PMID 16189514, 16713569]; Mdfi [HPRD, IntAct, SPIKE; PMID 16189514, 19060904, 16713569]; Pidd1 [HINT, SPIKE; PMID 17159900, 17289572]